EMBL GEMs Altererythrobacter xiamenensis CGMCC 1 12494: Glycolysis / Gluconeogenesis
Organism: Altererythrobacter xiamenensis CGMCC 1 12494
17 reactions and 17 genes.
The model file names no subsystems; reactions are grouped by the subsystem or pathway that their identifiers have in BiGG, VMH, KEGG or MetaCyc, so a group may be only a fragment of its pathway.

1. Enolase, EC 4.2.1.11
   D-Glycerate 2-phosphate ⇌ H2O + Phosphoenolpyruvate  (cytosol)
   Genes: WP_086438499.1

2. Pyruvate kinase, EC 2.7.1.40
   ADP + H+ + Phosphoenolpyruvate → ATP + Pyruvate  (cytosol)
   Genes: WP_086437465.1 or WP_086438271.1

3. Fructose-bisphosphate aldolase, EC 4.1.2.13
   D-Fructose 1,6-bisphosphate ⇌ Dihydroxyacetone phosphate + Glyceraldehyde 3-phosphate  (cytosol)
   Genes: WP_086438808.1

4. Triose-phosphate isomerase, EC 5.3.1.1
   Dihydroxyacetone phosphate ⇌ Glyceraldehyde 3-phosphate  (cytosol)
   Genes: WP_086438618.1

5. Glyceraldehyde-3-phosphate dehydrogenase, EC 1.2.1.59
   Glyceraldehyde 3-phosphate + NAD+ + Phosphate ⇌ 3-Phospho-D-glyceroyl phosphate + H+ + NADH  (cytosol)
   Genes: WP_086438415.1

6. Glyceraldehyde-3-phosphate dehydrogenase (NAD(P)+) (phosphorylating), EC 1.2.1.59
   3-Phospho-D-glyceroyl phosphate + H+ + NADPH → Glyceraldehyde 3-phosphate + NADP+ + Phosphate  (cytosol)
   Genes: WP_086438415.1

7. Phosphoglycerate kinase, EC 2.7.2.3
   3-Phospho-D-glycerate + ATP ⇌ 3-Phospho-D-glyceroyl phosphate + ADP  (cytosol)
   Genes: WP_086438416.1

8. Fructose-bisphosphatase, EC 3.1.3.11
   D-Fructose 1,6-bisphosphate + H2O → D-Fructose 6-phosphate + Phosphate  (cytosol)
   Genes: WP_086437281.1 or WP_086437358.1

9. Glucose 6 phosphate isomerase, EC 5.3.1.9
   Beta D glucose 6 phosphate ⇌ D-Fructose 6-phosphate  (cytosol)
   Genes: WP_086438331.1

10. Glucose-6-phosphate isomerase, EC 5.3.1.9
   D-Glucose 6-phosphate ⇌ D-Fructose 6-phosphate  (cytosol)
   Genes: WP_086438331.1

11. Glycine-cleavage complex, EC 1.8.1.4
   NAD+ + Dihydrolipolprotein → H+ + NADH + Lipoylprotein  (cytosol)
   Genes: WP_086437101.1

12. Hexokinase (D-glucose:ATP), EC 2.7.1.2
   ATP + D-Glucose → ADP + D-Glucose 6-phosphate + H+  (cytosol)
   Genes: WP_086436649.1

13. PEPCK re, EC 4.1.1.32
   GTP + Oxaloacetate → CO2 + GDP + Phosphoenolpyruvate  (cytosol)
   Genes: WP_086436451.1

14. Phosphoglycerate mutase, EC 5.4.2.12
   D-Glycerate 2-phosphate ⇌ 3-Phospho-D-glycerate  (cytosol)
   Genes: WP_086437010.1 or WP_086437290.1

15. Glycogen phosphorylase
   Glycogen + Phosphate → D-Glucose 1-phosphate  (cytosol)

16. Glucose-1-phosphate adenylyltransferase, EC 2.7.7.27
   ATP + D-Glucose 1-phosphate + H+ → ADPglucose + Diphosphate  (cytosol)
   Genes: WP_086437078.1

17. Glycogen synthase (ADPGlc), EC 2.4.1.21
   ADPglucose → ADP + Glycogen + H+  (cytosol)
   Genes: WP_086437057.1

Genes: WP_086438499.1, WP_086438808.1, WP_086437281.1, WP_086437358.1, WP_086438331.1, WP_086438415.1, WP_086437101.1, WP_086437057.1, WP_086437078.1, WP_086436649.1, WP_086436451.1, WP_086438416.1, WP_086437010.1, WP_086437290.1, WP_086437465.1, WP_086438271.1, WP_086438618.1